inositol diphosphates biosynthesis

Organism: Olea europaea var. sylvestris
Source: Oeuropaea_sylvestrisCyc enzyme list, placed on PMN pathways by enzyme name (computationally predicted pathway/genome database)

Identifier: PWY-6369
Synonyms: diphosphorylated inositol polyphosphates biosynthesis; inositol pyrophosphates biosynthesis
Pathway class: Cyclitol Biosynthesis
Evidence in the reference record: computational

Summary (from the reference record of this pathway):
In the early 1990s, two groups working independently discovered a novel subgroup of the inositol phosphate signaling family in which diphosphate groups are added to D-myo-inositol 1,3,4,5,6-pentakisphosphate and 1D-myo-inositol 1,2,3,4,5,6-hexakisphosphate [PMID 8440693, 8382679], forming compounds that are now known as "inositol pyrophosphates" or "diphosphoinositol polyphosphates" [PMID 16429326]. These molecules have been reported to be involved in the regulation of vesicle trafficking [PMID 12391334], transcription [PMID 12828642], chemotaxis [PMID 13678580], telomere maintenance [PMID 15561716, 15665079], apoptosis [PMID 15533939, 11337497], and DNA repair [PMID 11851397], and to mediate environmental stress responses [PMID 11956213, 15316027, 15342793, 15936174].

The concentration of the molecules appear to be tightly regulated with an extremely rapid turnover [PMID 19326391]. By inhibiting the enzymes that remove the pyrophosphate groups (encoded by NUDT3, NUDT4, NUDT10 and NUDT11) it was possible to calculate that their cellular pools were normally turning over at least 10 times every 40 min [PMID 8343137].

The pathway that leads to the biosynthesis of inositol pyrophosphates has been illucidated. Two main classes of enzymes are involved in yeast and mammals: 5-kinases (encoded in mammals by IP6K1, IP6K2 and IP6K3, and in yeast by KcsI) [PMID 10574768, 11502751] and 1/3 kinases (encoded in mammals by PPIP5K1 and PPIP5K2 and in yeast by Vip1) [PMID 17412958, 18981179].

All of these enzymes can phosphorylate 1D-myo-inositol 1,2,3,4,5,6-hexakisphosphate, generating either 1D-myoinositol 5-diphosphate 1,2,3,4,6-pentakisphosphate (in the case of IP6K) or a mixture of 1D-myo-inositol 1-diphosphate 2,3,4,5,6-pentakisphosphate and 1D-myo-inositol 3-diphosphate 1,2,4,5,6-pentakisphosphate (in the case of PPIP5K). These compounds, which contain a single pyrophosphate, are also known simply as InsP7. In addition, each enzyme class can continue to phosphorylate the product of the other enzyme class, resulting in a mixture of 1D-myo-inositol 1,5-bis(diphosphate) 2,3,4,6-tetrakisphosphate and 3,5-bisdiphosphoinositol-1D-myo-inositol 2,3,4,6-tetrakisphosphate, also known as InsP8 [PMID 18981179].

Another inositol pyrophosphate that is found in cells is a diphospho-1D-myo-inositol tetrakisphosphate, whose exact stereomeric structure has not been defined yet. This compound is synthesized from D-myo-inositol 1,3,4,5,6-pentakisphosphate by the three IP6K [PMID 10827188], as well as the inositol 1,3,4,6-tetrakisphosphate 5-kinase (IPMK) [PMID 11226235].

Reactions in order:
1. ATP + D-myo-inositol 1,3,4,5,6-pentakisphosphate => ADP + phytate + H+ (EC 2.7.1.158; RXN-7163)
   enzyme: inositol-1,3,4,5,6-pentakisphosphate 2-kinase, encoded by Oeu030423.1, Oeu062820.1, Oeu064627.1, Oeu047510.1, Oeu025673.1, Oeu015512.1, Oeu063611.1
2. ATP + phytate => ADP + 1D-myoinositol 5-diphosphate 1,2,3,4,6-pentakisphosphate (EC 2.7.4.21; 2.7.1.152-RXN)
   no enzyme is linked to this step in the database
3. 1D-myoinositol 5-diphosphate 1,2,3,4,6-pentakisphosphate + ATP => 3,5-bisdiphosphoinositol-1D-myo-inositol 2,3,4,6-tetrakisphosphate + ADP (EC 2.7.4.24; RXN-10979)
   no enzyme is linked to this step in the database
4. ATP + phytate => ADP + 1D-myo-inositol 1-diphosphate 2,3,4,5,6-pentakisphosphate (EC 2.7.4.24; RXN-10972)
   no enzyme is linked to this step in the database
   follows step 1
5. 1D-myo-inositol 1-diphosphate 2,3,4,5,6-pentakisphosphate + ATP => 1D-myo-inositol 1,5-bis(diphosphate) 2,3,4,6-tetrakisphosphate + ADP (EC 2.7.4.21, 2.7.4.24; RXN-10974)
   no enzyme is linked to this step in the database
6. ATP + phytate + H+ => ADP + 1D-myo-inositol 3-diphosphate 1,2,4,5,6-pentakisphosphate (EC 2.7.4; RXN-10971)
   no enzyme is linked to this step in the database
   follows step 1
7. 1D-myo-inositol 3-diphosphate 1,2,4,5,6-pentakisphosphate + ATP => 3,5-bisdiphosphoinositol-1D-myo-inositol 2,3,4,6-tetrakisphosphate + ADP + H+ (EC 2.7.4.24; RXN-10973)
   no enzyme is linked to this step in the database
8. 1D-myoinositol 5-diphosphate 1,2,3,4,6-pentakisphosphate + ATP => 1D-myo-inositol 1,5-bis(diphosphate) 2,3,4,6-tetrakisphosphate + ADP (EC 2.7.4.24; 2.7.4.24-RXN)
   no enzyme is linked to this step in the database
   follows step 2
9. ATP + D-myo-inositol 1,3,4,5,6-pentakisphosphate => a diphospho-1D-myo-inositol tetrakisphosphate + ADP (EC 2.7.1; RXN-4941)
   no enzyme is linked to this step in the database

Genes (7): Oeu030423.1, Oeu062820.1, Oeu064627.1, Oeu047510.1, Oeu025673.1, Oeu015512.1, Oeu063611.1
